Organism: Medicago truncatula
Source: MapMan bin assignment (PLAZA 5.0)

Genes assigned to this bin (4):
Medtr1g022385, Medtr2g038250, Medtr4g008160, Medtr7g059170

MapMan bin: Protein biosynthesis > ribosome biogenesis > large ribosomal subunit (LSU) > LSU proteome > component RPL7
Identifier: 17.1.2.1.5
Parent bin: Protein biosynthesis > ribosome biogenesis > large ribosomal subunit (LSU) > LSU proteome
